Lipoprotein biosynthesis (signal peptide cleavage) in Kroppenstedtia pulmonis

Class: Protein modification. Proteins placed by automatic annotation (unreviewed entries).

Other members. Genes: lspA (GXN76_09855, A0A7D3XQF3)
